L-valine biosynthesis in Monilinia laxa

Class: Amino-acid biosynthesis. Proteins placed by automatic annotation (unreviewed entries).

Sub-pathway: L-valine from pyruvate
Step 1 of 4: acetolactate synthase (EC 2.2.1.6). Genes: EYC80_010567 (A0A5N6JMN1)
  2 pyruvate + H(+) = (2S)-2-acetolactate + CO2 [RHEA:25249]
Step 2 of 4: ketol-acid reductoisomerase (NADP(+)) (EC 1.1.1.86); ketol-acid reductoisomerase [NAD(P)(+)] (EC 1.1.1.383). Genes: EYC80_004590 (A0A5N6KIR8)
  (2R)-2,3-dihydroxy-3-methylbutanoate + NADP(+) = (2S)-2-acetolactate + NADPH + H(+) [RHEA:22068]
  (2R,3R)-2,3-dihydroxy-3-methylpentanoate + NADP(+) = (S)-2-ethyl-2-hydroxy-3-oxobutanoate + NADPH + H(+) [RHEA:13493]
Step 3 of 4: dihydroxy-acid dehydratase (EC 4.2.1.9). Genes: EYC80_006433 (A0A5N6JRY3), EYC80_006442 (A0A5N6JRY8)
  (2R)-2,3-dihydroxy-3-methylbutanoate = 3-methyl-2-oxobutanoate + H2O [RHEA:24809]
  (2R,3R)-2,3-dihydroxy-3-methylpentanoate = (S)-3-methyl-2-oxopentanoate + H2O [RHEA:27694]

Not placed at a step:
Other members. Genes: EYC80_010748 (A0A5N6JPV5)
